A KEGG organism pathway
Organism: Brevibacillus agri (Prokaryotes > Bacteria > Bacilli > Brevibacillus)
Derived from the reference map by orthology, which does not show that the pathway is active here.
Only part of this genome's gene assignments is listed here.

Reaction sequence 1
(1) Propanoyl-CoA => (S)-Methylmalonyl-CoA. ATP + Propanoyl-CoA + HCO3- <=> ADP + Orthophosphate + (S)-Methylmalonyl-CoA (R01859, EC 6.4.1.3). Catalysed by propionyl-CoA carboxylase beta subunit: BA6348_15735.
(2) (S)-Methylmalonyl-CoA <=> (R)-Methylmalonyl-CoA. (R)-Methylmalonyl-CoA <=> (S)-Methylmalonyl-CoA (R02765, EC 5.1.99.1). Catalysed by methylmalonyl-CoA/ethylmalonyl-CoA epimerase: mce (BA6348_17245).
(3) (R)-Methylmalonyl-CoA <=> Succinyl-CoA (R00833, EC 5.4.99.2). Catalysed by methylmalonyl-CoA mutase: BA6348_15745, BA6348_15750.

Further reactions
  L-Leucine <=> 4-Methyl-2-oxopentanoate. L-Leucine + 2-Oxoglutarate <=> 4-Methyl-2-oxopentanoate + L-Glutamate (R01090, EC 2.6.1.42). Catalysed by branched-chain amino acid aminotransferase: BA6348_20975.
  4-Methyl-2-oxopentanoate + Thiamin diphosphate => 3-Methyl-1-hydroxybutyl-ThPP. 4-Methyl-2-oxopentanoate + Thiamin diphosphate <=> 3-Methyl-1-hydroxybutyl-ThPP + CO2 (R07601, EC 1.2.4.4). Catalysed by 2-oxoisovalerate dehydrogenase E1 component subunit alpha: pdhA (BA6348_14960).
  3-Methyl-1-hydroxybutyl-ThPP + Enzyme N6-(lipoyl)lysine <=> [Dihydrolipoyllysine-residue (2-methylpropanoyl)transferase] S-(3-methylbutanoyl)dihydrolipoyllysine + Thiamin diphosphate (R07602, EC 1.2.4.4). Catalysed by 2-oxoisovalerate dehydrogenase E1 component subunit alpha: pdhA.
  [Dihydrolipoyllysine-residue (2-methylpropanoyl)transferase] S-(3-methylbutanoyl)dihydrolipoyllysine => 3-Methylbutanoyl-CoA + Enzyme N6-(dihydrolipoyl)lysine. 3-Methylbutanoyl-CoA + Enzyme N6-(dihydrolipoyl)lysine <=> CoA + [Dihydrolipoyllysine-residue (2-methylpropanoyl)transferase] S-(3-methylbutanoyl)dihydrolipoyllysine (R04097, EC 2.3.1.168). Catalysed by 2-oxoisovalerate dehydrogenase E2 component (dihydrolipoyl transacylase): BA6348_14970, BA6348_17255.
  Enzyme N6-(dihydrolipoyl)lysine => Enzyme N6-(lipoyl)lysine. Enzyme N6-(dihydrolipoyl)lysine + NAD+ <=> Enzyme N6-(lipoyl)lysine + NADH + H+ (R07618, EC 1.8.1.4). Catalysed by dihydrolipoyl dehydrogenase: lpdA (BA6348_03505), lpdA (BA6348_13950), lpdA (BA6348_14975), lpdA (BA6348_17270).
  (S)-3-Hydroxy-3-methylglutaryl-CoA => Acetoacetate. (S)-3-Hydroxy-3-methylglutaryl-CoA <=> Acetyl-CoA + Acetoacetate (R01360, EC 4.1.3.4). Catalysed by hydroxymethylglutaryl-CoA lyase: BA6348_11830.
  L-Leucine <=> 4-Methyl-2-oxopentanoate. L-Leucine + H2O + NAD+ <=> 4-Methyl-2-oxopentanoate + Ammonia + NADH + H+ (R01088, EC 1.4.1.9). Catalysed by leucine dehydrogenase: BA6348_17275.
  3-Methyl-2-oxobutanoic acid + Thiamin diphosphate => 2-Methyl-1-hydroxypropyl-ThPP. 3-Methyl-2-oxobutanoic acid + Thiamin diphosphate <=> 2-Methyl-1-hydroxypropyl-ThPP + CO2 (R07599, EC 1.2.4.4). Catalysed by 2-oxoisovalerate dehydrogenase E1 component subunit alpha: pdhA.
  2-Methyl-1-hydroxypropyl-ThPP + Enzyme N6-(lipoyl)lysine <=> [Dihydrolipoyllysine-residue (2-methylpropanoyl)transferase] S-(2-methylpropanoyl)dihydrolipoyllysine + Thiamin diphosphate (R07600, EC 1.2.4.4). Catalysed by 2-oxoisovalerate dehydrogenase E1 component subunit alpha: pdhA.
  (S)-3-Methyl-2-oxopentanoic acid + Thiamin diphosphate => 2-Methyl-1-hydroxybutyl-ThPP. (S)-3-Methyl-2-oxopentanoic acid + Thiamin diphosphate <=> 2-Methyl-1-hydroxybutyl-ThPP + CO2 (R07603, EC 1.2.4.4). Catalysed by 2-oxoisovalerate dehydrogenase E1 component subunit alpha: pdhA.
  Enzyme N6-(lipoyl)lysine + 2-Methyl-1-hydroxybutyl-ThPP => [Dihydrolipoyllysine-residue (2-methylpropanoyl)transferase] S-(2-methylbutanoyl)dihydrolipoyllysine + Thiamin diphosphate. 2-Methyl-1-hydroxybutyl-ThPP + Enzyme N6-(lipoyl)lysine <=> [Dihydrolipoyllysine-residue (2-methylpropanoyl)transferase] S-(2-methylbutanoyl)dihydrolipoyllysine + Thiamin diphosphate (R07604, EC 1.2.4.4). Catalysed by 2-oxoisovalerate dehydrogenase E1 component subunit alpha: pdhA.
  [Dihydrolipoyllysine-residue (2-methylpropanoyl)transferase] S-(2-methylbutanoyl)dihydrolipoyllysine => (S)-2-Methylbutanoyl-CoA + Enzyme N6-(dihydrolipoyl)lysine. (S)-2-Methylbutanoyl-CoA + Enzyme N6-(dihydrolipoyl)lysine <=> CoA + [Dihydrolipoyllysine-residue (2-methylpropanoyl)transferase] S-(2-methylbutanoyl)dihydrolipoyllysine (R03174, EC 2.3.1.168). Catalysed by 2-oxoisovalerate dehydrogenase E2 component (dihydrolipoyl transacylase): BA6348_14970, BA6348_17255.
  2-Methylbut-2-enoyl-CoA => (2S,3S)-3-Hydroxy-2-methylbutanoyl-CoA. (2S,3S)-3-Hydroxy-2-methylbutanoyl-CoA <=> 2-Methylbut-2-enoyl-CoA + H2O (R04204, EC 4.2.1.17). Catalysed by enoyl-CoA hydratase: BA6348_06470.
  2-Methylacetoacetyl-CoA => Propanoyl-CoA + Acetyl-CoA. Propanoyl-CoA + Acetyl-CoA <=> CoA + 2-Methylacetoacetyl-CoA (R00927, EC 2.3.1.16). Catalysed by acetyl-CoA acyltransferase: BA6348_07000.
  Acetyl-CoA <=> Acetoacetyl-CoA. 2 Acetyl-CoA <=> CoA + Acetoacetyl-CoA (R00238, EC 2.3.1.16, 2.3.1.9). Catalysed by acetyl-CoA C-acetyltransferase: BA6348_04770, BA6348_04990, BA6348_06490, BA6348_18100, BA6348_20530; acetyl-CoA acyltransferase: BA6348_07000.
  [Dihydrolipoyllysine-residue (2-methylpropanoyl)transferase] S-(2-methylpropanoyl)dihydrolipoyllysine => 2-Methylpropanoyl-CoA + Enzyme N6-(dihydrolipoyl)lysine. 2-Methylpropanoyl-CoA + Enzyme N6-(dihydrolipoyl)lysine <=> CoA + [Dihydrolipoyllysine-residue (2-methylpropanoyl)transferase] S-(2-methylpropanoyl)dihydrolipoyllysine (R02662, EC 2.3.1.168). Catalysed by 2-oxoisovalerate dehydrogenase E2 component (dihydrolipoyl transacylase): BA6348_14970, BA6348_17255.
  2-Methylprop-2-enoyl-CoA => (S)-3-Hydroxyisobutyryl-CoA. 2-Methylprop-2-enoyl-CoA + H2O <=> (S)-3-Hydroxyisobutyryl-CoA (R04224, EC 4.2.1.17). Catalysed by enoyl-CoA hydratase: BA6348_06470.
  (S)-Methylmalonate semialdehyde => Methylmalonate. (S)-Methylmalonate semialdehyde + NAD+ + H2O <=> Methylmalonate + NADH + H+ (R03869, EC 1.2.1.3). Catalysed by aldehyde dehydrogenase (NAD+): BA6348_15460.
  3-Methylcrotonyl-CoA <=> 3-Hydroxyisovaleryl-CoA. 3-Hydroxyisovaleryl-CoA <=> 3-Methylcrotonyl-CoA + H2O (R04137, EC 4.2.1.17). Catalysed by enoyl-CoA hydratase: BA6348_06470.
  L-Valine <=> 3-Methyl-2-oxobutanoic acid. L-Valine + 2-Oxoglutarate <=> 3-Methyl-2-oxobutanoic acid + L-Glutamate (R01214, EC 2.6.1.42). Catalysed by branched-chain amino acid aminotransferase: BA6348_20975.
  L-Valine <=> 3-Methyl-2-oxobutanoic acid. L-Valine + H2O + NAD+ <=> 3-Methyl-2-oxobutanoic acid + Ammonia + NADH + H+ (R01434, EC 1.4.1.9). Catalysed by leucine dehydrogenase: BA6348_17275.
  2-Methyl-3-oxopropanoate => Propanoyl-CoA. 2-Methyl-3-oxopropanoate + CoA + NAD+ <=> Propanoyl-CoA + CO2 + NADH + H+ (R00922, EC 1.2.1.27). Catalysed by malonate-semialdehyde dehydrogenase (acetylating) / methylmalonate-semialdehyde dehydrogenase: mmsA (BA6348_14180), mmsA (BA6348_19435).
  L-Isoleucine => (S)-3-Methyl-2-oxopentanoic acid. L-Isoleucine + H2O + Oxygen <=> (S)-3-Methyl-2-oxopentanoic acid + Ammonia + Hydrogen peroxide (R02197, EC 1.4.3.2). Catalysed by L-amino-acid oxidase: BA6348_11215.
  L-Isoleucine <=> (S)-3-Methyl-2-oxopentanoic acid. L-Isoleucine + 2-Oxoglutarate <=> (S)-3-Methyl-2-oxopentanoic acid + L-Glutamate (R02199, EC 2.6.1.42). Catalysed by branched-chain amino acid aminotransferase: BA6348_20975.
  L-3-Aminoisobutanoate <=> (S)-Methylmalonate semialdehyde. L-3-Aminoisobutanoate + 2-Oxoglutarate <=> (S)-Methylmalonate semialdehyde + L-Glutamate (R04188, EC 2.6.1.22). Catalysed by 4-aminobutyrate aminotransferase / (S)-3-amino-2-methylpropionate transaminase / 5-aminovalerate transaminase: gabT (BA6348_03625).

This pathway is Valine, leucine and isoleucine degradation - Brevibacillus agri.
KEGG pathway bagr00280
Class: Metabolism > Amino acid metabolism
